Chromatin organisation > post-translational histone modification > histone lysine methylation > class-I histone methyltransferase activities > PRC2 histone methylation complex > VRN/FIS/EMF core subcomplexes > component MSI1
Secale cereale, MapMan bin assignment (PLAZA 5.0)

Identifier: 12.3.3.2.1.1.1
Parent bin: Chromatin organisation > post-translational histone modification > histone lysine methylation > class-I histone methyltransferase activities > PRC2 histone methylation complex > VRN/FIS/EMF core subcomplexes

Genes assigned to this bin (1):
- GWHGASIY028113
